Organism: Flavobacterium enshiense DK69. Proteins placed by automatic annotation (unreviewed entries).

Sub-pathway: AMP from ADP
Step 1 of 1: adenylate kinase (EC 2.7.4.3). Genes: adk (Q767_00405, V6S6R4)
  AMP + ATP = 2 ADP [RHEA:12973]

Pathway: AMP biosynthesis via salvage pathway (purine metabolism) in Flavobacterium enshiense DK69.
